Organism: Georhizobium profundi. Proteins placed by automatic annotation (unreviewed entries).

Sub-pathway: phosphatidylethanolamine from CDP-diacylglycerol
Step 2 of 2: phosphatidylserine decarboxylase (EC 4.1.1.65). Genes: psd (D5400_15385, A0A3Q8XPV4)
  a 1,2-diacyl-sn-glycero-3-phospho-L-serine + H(+) = a 1,2-diacyl-sn-glycero-3-phosphoethanolamine + CO2 [RHEA:20828]

Pathway: phosphatidylethanolamine biosynthesis (phospholipid metabolism) in Georhizobium profundi.
